A KEGG organism pathway
Organism: Myxocyprinus asiaticus (Chinese sucker) (Eukaryotes > Animals > Fishes > Cypriniformes)
Genes are placed on KEGG's reference pathway by orthology. The organism may not use every step.

[Interactions and regulation (reference wiring, genes placed by orthology)]
* 127414054 [SORBS1]/127411800 [SORBS1] binds 127436544 [FLOT] group (127436544 [FLOT], 127425053 [FLOT], 127421096 [FLOT], 127427530 [FLOT], 127452988 [FLOT], 127422345 [FLOT], 127453844 [FLOT], 127429701 [FLOT]).
* rapgef1b group (rapgef1b, 127431146 [RAPGEF1], 127415147 [RAPGEF1], 127423918 [RAPGEF1]) binds 127421729 [CBL] group (127421729 [CBL], 127429782 [CBL], 127432511 [CBLB], 127433787 [CBLB]).
* rapgef1b group activates rhoq/127427278 [RHOQ].
* crk group (crk, 127430284 [CRK], 127430741 [CRK], 127428888 [CRK]) activates rhoq/127427278 [RHOQ].
* exoc7/127426920 [EXOC7] binds rhoq/127427278 [RHOQ].
* exoc7/127426920 [EXOC7] acts indirectly on 127412455 [SLC2A4]/127446667 [SLC2A4].
* 127412455 [SLC2A4]/127446667 [SLC2A4] is linked to D-Glucose (relation type not given).
* trip10a/127452100 [TRIP10] binds rhoq/127427278 [RHOQ].
* trip10a/127452100 [TRIP10] acts indirectly on 127412455 [SLC2A4]/127446667 [SLC2A4].
* socs1b group (socs1b, socs1a, socs2, socs3b, 127445437 [SOCS1], 127452217 [SOCS1], 127436864 [SOCS2], 127450412 [SOCS3], 127452179 [SOCS3], 127427452 [SOCS3], 127455442 [SOCS4]) inhibits insrb group (insrb, insra, 127438114 [INSR], 127442204 [INSR]) by dephosphorylation.
* insrb group activates 127421939 [SH2B]/127430091 [SH2B], 127421729 [CBL] group, 127452900 [SHC1] group (127452900 [SHC1], 127453838 [SHC1], 127438117 [SHC2], 127439285 [SHC2], 127430834 [SHC3], 127429246 [SHC3]) and irs2a group (irs2a, irs4b, 127422333 [IRS1], 127430169 [IRS1], 127430408 [IRS2], 127451354 [IRS2], 127447519 [IRS2], 127429335 [IRS2], 127448591 [IRS2]) by phosphorylation.
* 127421939 [SH2B]/127430091 [SH2B] activates and inhibits 127421729 [CBL] group.
* irs2a group activates 127450046 [GRB2] group (127450046 [GRB2], 127452074 [GRB2], 127446600 [GRB2], 127449036 [GRB2]) and pik3cd group (pik3cd, pik3r3b, 127419549 [PIK3CA_B_D], 127419818 [PIK3CA_B_D], 127425899 [PIK3CA_B_D], 127420056 [PIK3CA_B_D], 127422253 [PIK3CA_B_D], 127428087 [PIK3CA_B_D], 127429484 [PIK3CA_B_D], 127419178 [PIK3R1_2_3], 127433853 [PIK3R1_2_3], 127440526 [PIK3R1_2_3], 127448746 [PIK3R1_2_3], 127442587 [PIK3R1_2_3]).
* pik3cd group activates 127424282 [PRKCZ] group (127424282 [PRKCZ], 127414530 [PRKCZ], 127441280 [PRKCI], 127442457 [PRKCI]), pdpk1b/127451546 [PDPK1]/127434374 [PDPK1] and the complex of rptor + mtor via Phosphatidylinositol-3,4,5-trisphosphate.
* 127424282 [PRKCZ] group indirectly activates 127412455 [SLC2A4]/127446667 [SLC2A4].
* 127424282 [PRKCZ] group acts indirectly on 127450786 [SREBP1]/127451151 [SREBP1].
* 127450786 [SREBP1]/127451151 [SREBP1] indirectly activates 127430727 [ACACA] group (127430727 [ACACA], 127437002 [ACACA], 127418333 [ACACB], 127438260 [ACACB]), fasn/127423087 [FASN] and hkdc1 group (hkdc1, hk1, gck, 127413868 [HK], 127413870 [HK], 127427042 [HK], 127439674 [HK], 127424638 [GCK]).
* pdpk1b/127451546 [PDPK1]/127434374 [PDPK1] activates akt1 group (akt1, 127444251 [AKT], 127444559 [AKT], 127456456 [AKT], 127456734 [AKT], 127413674 [AKT], 127433087 [AKT], 127433824 [AKT], 127415836 [AKT], 127410715 [AKT], 127416893 [AKT], 127411771 [AKT]) and rps6kb1a/rps6kb1b/127422644 [RPS6KB] by phosphorylation.
* pdpk1b/127451546 [PDPK1]/127434374 [PDPK1] activates 127424282 [PRKCZ] group by phosphorylation.
* akt1 group activates 127451979 [PDE3B]/127410746 [PDE3B] and the complex of rptor + mtor by phosphorylation.
* akt1 group inhibits foxo1b group (foxo1b, 127421890 [FOXO1], 127433996 [FOXO1], 127430024 [FOXO1]), gsk3ba group (gsk3ba, 127444093 [GSK3B], 127445310 [GSK3B], 127448192 [GSK3B]), bada/badb and tsc2/127443978 [TSC2] by phosphorylation.
* akt1 group acts indirectly on ppp1caa group (ppp1caa, ppp1cab, ppp1r3f, ppp1r3c2b, ppp1r3db, ppp1r3cb, ppp1r3ab, 127450747 [PPP1C], 127433369 [PPP1C], 127415860 [PPP1C], 127410281 [PPP1C], 127410653 [PPP1C], 127442105 [PPP1C], 127423544 [PPP1C], 127455060 [PPP1C], 127418725 [PPP1R3], 127455556 [PPP1R3], 127431309 [PPP1R3], 127456319 [PPP1R3], 127427252 [PPP1R3], 127428887 [PPP1R3], 127411169 [PPP1R3], 127417337 [PPP1R3], 127423829 [PPP1R3], 127423979 [PPP1R3]) and 127412455 [SLC2A4]/127446667 [SLC2A4].
* gsk3ba group inhibits gys1/gys2/127451773 [GYS] by phosphorylation.
* gys1/gys2/127451773 [GYS] activates Starch.
* foxo1b group dissociates from 127450748 [PPARGC1A]/127442676 [PPARGC1A].
* foxo1b group induces expression of g6pc1a.1 group (g6pc1a.1, 127450058 [G6PC], 127451520 [G6PC], 127426753 [G6PC], 127422799 [G6PC], 127422887 [G6PC], 127422888 [G6PC]), fbp1b group (fbp1b, 127436627 [FBP], 127436636 [FBP], 127424670 [FBP], 127424680 [FBP], 127440188 [FBP]) and pck1/127431425 [pckA]/127434301 [pckA].
* ppp1caa group inhibits phkg1a group (phkg1a, phkg2, calm2a, calm1b, calm2b, calm3a, phka1a, phka2, phkb, 127428847 [PHKG], 127412183 [CALM], 127455290 [CALM], 127430897 [CALM], 127412904 [CALM], 127437620 [CALM], 127427039 [CALM], 127421915 [CALM], 127416117 [CALM], 127429073 [CALM], 127411559 [CALM], 127442984 [CALM]) by dephosphorylation.
* ppp1caa group activates gys1/gys2/127451773 [GYS] by dephosphorylation.
* phkg1a group activates pygmb group (pygmb, pygma, 127455565 [PYG], 127431256 [PYG], 127411386 [PYG], 127411642 [PYG]) by phosphorylation.
* pygmb group inhibits Starch.
* 127451979 [PDE3B]/127410746 [PDE3B] inhibits 3',5'-Cyclic AMP.
* 3',5'-Cyclic AMP activates prkacab group (prkacab, prkacba, prkar2ab, prkar2aa, prkar1ab, 127450164 [PKA], 127451641 [PKA], 127428000 [PKA], 127440915 [PKA], 127442986 [PKA], 127424700 [PRKAR], 127450256 [PRKAR], 127437652 [PRKAR], 127450850 [PRKAR], 127451756 [PRKAR], 127451878 [PRKAR], 127427399 [PRKAR], 127435290 [PRKAR], 127435802 [PRKAR]).
* prkacab group activates lipeb group (lipeb, 127425486 [LIPE], 127421249 [LIPE], 127452857 [LIPE]) by phosphorylation.
* The complex of rptor + mtor activates rps6kb1a/rps6kb1b/127422644 [RPS6KB] by phosphorylation.
* The complex of rptor + mtor inhibits 127431132 [EIF4EBP1]/127428661 [EIF4EBP1] by phosphorylation.
* 127431132 [EIF4EBP1]/127428661 [EIF4EBP1] inhibits eif4eb group (eif4eb, eif4e2, 127412262 [EIF4E], 127412683 [EIF4E], 127437425 [EIF4E], 127419561 [EIF4E], 127414189 [EIF4E], 127414275 [EIF4E], 127417642 [EIF4E], 127443119 [EIF4E]).
* rps6kb1a/rps6kb1b/127422644 [RPS6KB] activates 127444031 [RP-S6e]/127444893 [RP-S6e].
* 127450046 [GRB2] group activates 127413882 [SOS] group (127413882 [SOS], 127426466 [SOS], 127428111 [SOS], 127411634 [SOS]).
* 127413882 [SOS] group activates 127443565 [HRAS] group (127443565 [HRAS], 127437085 [HRAS], 127452252 [HRAS], 127436084 [HRAS], 127437280 [KRAS], 127450507 [KRAS], 127451777 [KRAS], 127436201 [KRAS], 127415059 [NRAS], 127423940 [NRAS]).
* 127443565 [HRAS] group activates braf group (braf, raf1a, raf1b, araf, 127436383 [BRAF], 127419567 [RAF1], 127436698 [ARAF]).
* braf group activates map2k2b group (map2k2b, 127456003 [MAP2K1], 127417241 [MAP2K1], 127438106 [MAP2K2], 127439045 [MAP2K2]) by phosphorylation.
* map2k2b group activates mapk1 group (mapk1, 127450482 [ERK], 127451450 [ERK], 127439682 [ERK]) by phosphorylation.
* mapk1 group activates mknk2b group (mknk2b, 127426258 [MKNK], 127415274 [MKNK], 127428146 [MKNK], 127441304 [MKNK], 127443206 [MKNK]) and 127424615 [ELK1]/127415035 [ELK1] by phosphorylation.
* mknk2b group activates eif4eb group by phosphorylation.
* 127452900 [SHC1] group activates 127450046 [GRB2] group.
* 127424255 [PTPN1]/127414928 [PTPN1] inhibits insrb group and irs2a group by dephosphorylation.
* 127412866 [SHIP2] group (127412866 [SHIP2], 127421813 [SHIP2], 127417927 [SHIP2], 127430054 [SHIP2]) inhibits Phosphatidylinositol-3,4,5-trisphosphate.
* 127411960 [INPP5A]/127414381 [INPP5A] inhibits Phosphatidylinositol-3,4,5-trisphosphate.
* prkaa1 group (prkaa1, prkag3a, prkag2a, prkag3b, prkag2b, 127432092 [PRKAA], 127410385 [PRKAA], 127432779 [PRKAB], 127414777 [PRKAB], 127434020 [PRKAB], 127441359 [PRKAB], 127424155 [PRKAB], 127443049 [PRKAB], 127431796 [PRKAG], 127445121 [PRKAG], 127445912 [PRKAG], 127441655 [PRKAG], 127448685 [PRKAG]) inhibits 127430727 [ACACA] group by phosphorylation.
* insb group (insb, 127451533 [INS], 127427992 [INS], 127428010 [INS], 127435195 [INS], 127435203 [INS]) activates insrb group.
* mapk8a group (mapk8a, mapk9, 127430781 [JNK], 127431115 [JNK], 127413972 [JNK], 127426968 [JNK], 127428642 [JNK], 127423091 [JNK]) inhibits irs2a group by phosphorylation.
* 127424113 [IKBKB] inhibits irs2a group by phosphorylation.
* ptprfa group (ptprfa, 127445891 [PTPRF], 127441395 [PTPRF], 127442429 [PTPRF]) inhibits insrb group and irs2a group by dephosphorylation.
* ptprfa group acts indirectly on 127452900 [SHC1] group.
* The complex of tsc2/127443978 [TSC2] + tsc1b group (tsc1b, 127431076 [TSC1], 127426723 [TSC1], 127439107 [TSC1]) inhibits 127449265 [RHEB] group (127449265 [RHEB], 127431933 [RHEB], 127446060 [RHEB], 127421845 [RHEB], 127434629 [RHEB]).
* 127449265 [RHEB] group activates the complex of rptor + mtor.

[Genes]
* insb (127413002): insulin [K04526]
* 127451533: insulin [K04526]
* 127427992: insulin [K04526]
* 127428010: insulin [K04526]
* 127435195: insulin [K04526]
* 127435203: insulin [K04526]
* 127438114: insulin receptor-like isoform X1 [K04527; EC 2.7.10.1]
* insrb (127439259): insulin receptor b [K04527; EC 2.7.10.1]
* insra (127441273): insulin receptor a [K04527; EC 2.7.10.1]
* 127442204: insulin receptor-like isoform X1 [K04527; EC 2.7.10.1]
* 127422333: insulin receptor substrate 1 [K16172]
* 127430169: insulin receptor substrate 1 [K16172]
* 127430408: insulin receptor substrate 2 [K07187]
* irs2a (127443685): insulin receptor substrate 2 [K07187]
* irs4b (127432027): insulin receptor substrate 2 [K07187]
* 127451354: insulin receptor substrate 2 [K07187]
* 127447519: insulin receptor substrate 2 [K07187]
* 127429335: insulin receptor substrate 2 [K07187]
* 127448591: insulin receptor substrate 2 [K07187]
* 127419178: phosphatidylinositol 3-kinase regulatory subunit alpha isoform X1 [K02649]
* pik3r3b (127446660): phosphoinositide-3-kinase, regulatory subunit 3b (gamma) isoform X1 [K02649]
* 127433853: phosphatidylinositol 3-kinase regulatory subunit alpha-like isoform X1 [K02649]
* 127440526: phosphatidylinositol 3-kinase regulatory subunit gamma-like isoform X1 [K02649]
* 127448746: phosphatidylinositol 3-kinase regulatory subunit gamma-like isoform X1 [K02649]
* 127442587: phosphatidylinositol 3-kinase regulatory subunit gamma-like isoform X1 [K02649]
* pik3cd (127419506): phosphatidylinositol 4,5-bisphosphate 3-kinase catalytic subunit delta isoform [K00922; EC 2.7.1.153]
* 127419549: phosphatidylinositol 4,5-bisphosphate 3-kinase catalytic subunit alpha isoform-like isoform X1 [K00922; EC 2.7.1.153]
* 127419818: phosphatidylinositol 4,5-bisphosphate 3-kinase catalytic subunit alpha isoform-like [K00922; EC 2.7.1.153]
* 127425899: phosphatidylinositol 4,5-bisphosphate 3-kinase catalytic subunit alpha isoform [K00922; EC 2.7.1.153]
* 127420056: phosphatidylinositol 4,5-bisphosphate 3-kinase catalytic subunit delta isoform-like isoform X1 [K00922; EC 2.7.1.153]
* 127422253: phosphatidylinositol 4,5-bisphosphate 3-kinase catalytic subunit beta isoform-like isoform X1 [K00922; EC 2.7.1.153]
* 127428087: phosphatidylinositol 4,5-bisphosphate 3-kinase catalytic subunit alpha isoform-like [K00922; EC 2.7.1.153]
* 127429484: phosphatidylinositol 4,5-bisphosphate 3-kinase catalytic subunit beta isoform-like isoform X1 [K00922; EC 2.7.1.153]
* pdpk1b (127431563): 3-phosphoinositide dependent protein kinase 1b isoform X1 [K06276; EC 2.7.11.1]
* 127451546: 3-phosphoinositide-dependent protein kinase 1-like isoform X1 [K06276; EC 2.7.11.1]
* 127434374: 3-phosphoinositide-dependent protein kinase 1-like [K06276; EC 2.7.11.1]
* akt1 (127455191): RAC-alpha serine/threonine-protein kinase isoform X1 [K04456; EC 2.7.11.1]
* 127444251: RAC-gamma serine/threonine-protein kinase-like [K04456; EC 2.7.11.1]
* 127444559: RAC-gamma serine/threonine-protein kinase-like isoform X1 [K04456; EC 2.7.11.1]
* 127456456: RAC-beta serine/threonine-protein kinase-like [K04456; EC 2.7.11.1]
* 127456734: RAC-alpha serine/threonine-protein kinase-like isoform X1 [K04456; EC 2.7.11.1]
* 127413674: RAC-gamma serine/threonine-protein kinase-like isoform X1 [K04456; EC 2.7.11.1]
* 127433087: RAC-beta serine/threonine-protein kinase-like [K04456; EC 2.7.11.1]
* 127433824: RAC-beta serine/threonine-protein kinase-like isoform X1 [K04456; EC 2.7.11.1]
* 127415836: RAC-alpha serine/threonine-protein kinase-like isoform X1 [K04456; EC 2.7.11.1]
* 127410715: RAC-alpha serine/threonine-protein kinase-like isoform X1 [K04456; EC 2.7.11.1]
* 127416893: RAC-beta serine/threonine-protein kinase [K04456; EC 2.7.11.1]
* 127411771: RAC-gamma serine/threonine-protein kinase [K04456; EC 2.7.11.1]
* 127444093: glycogen synthase kinase-3 beta-like [K03083; EC 2.7.11.26]
* 127445310: glycogen synthase kinase-3 beta-like [K03083; EC 2.7.11.26]
* gsk3ba (127447073): glycogen synthase kinase-3 beta isoform X1 [K03083; EC 2.7.11.26]
* 127448192: glycogen synthase kinase-3 beta-like isoform X1 [K03083; EC 2.7.11.26]
* gys1 (127450493): glycogen [starch] synthase, muscle [K00693; EC 2.4.1.11]
* 127451773: glycogen [starch] synthase, muscle-like [K00693; EC 2.4.1.11]
* gys2 (127435369): glycogen [starch] synthase, liver [K00693; EC 2.4.1.11]
* 127450747: serine/threonine-protein phosphatase alpha-2 isoform-like [K06269; EC 3.1.3.16]
* ppp1caa (127451221): protein phosphatase 1, catalytic subunit, alpha isozyme a [K06269; EC 3.1.3.16]
* 127433369: serine/threonine-protein phosphatase PP1-gamma catalytic subunit A-like [K06269; EC 3.1.3.16]
* 127415860: serine/threonine-protein phosphatase PP1-beta catalytic subunit-like [K06269; EC 3.1.3.16]
* 127410281: serine/threonine-protein phosphatase PP1-beta catalytic subunit-like [K06269; EC 3.1.3.16]
* 127410653: serine/threonine-protein phosphatase PP1-beta catalytic subunit-like [K06269; EC 3.1.3.16]
* ppp1cab (127423013): protein phosphatase 1, catalytic subunit, alpha isozyme b [K06269; EC 3.1.3.16]
* 127442105: serine/threonine-protein phosphatase PP1-beta catalytic subunit [K06269; EC 3.1.3.16]
* 127423544: serine/threonine-protein phosphatase PP1-gamma catalytic subunit A [K06269; EC 3.1.3.16]
* 127455060: serine/threonine-protein phosphatase PP1-beta catalytic subunit-like [K06269; EC 3.1.3.16]
* 127418725: protein phosphatase 1 regulatory subunit 3D-like [K07189]
* 127455556: protein phosphatase 1 regulatory subunit 3C-B-like isoform X1 [K07189]
* 127431309: protein phosphatase 1 regulatory subunit 3B-like [K07189]
* 127456319: protein phosphatase 1 regulatory subunit 3E-like [K07189]
* ppp1r3f (127414500): protein phosphatase 1 regulatory subunit 3A [K07189]
* 127427252: protein phosphatase 1 regulatory subunit 3C-B-like [K07189]
* ppp1r3c2b (127415484): protein phosphatase 1 regulatory subunit 3C-B-like [K07189]
* ppp1r3db (127428304): protein phosphatase 1, regulatory subunit 3Db [K07189]
* 127428887: protein phosphatase 1 regulatory subunit 3B-like isoform X1 [K07189]
* ppp1r3cb (127423297): protein phosphatase 1 regulatory subunit 3C-B isoform X1 [K07189]
* 127411169: protein phosphatase 1 regulatory subunit 3C-B-like [K07189]
* 127417337: protein phosphatase 1 regulatory subunit 3E [K07189]
* 127423829: uncharacterized protein LOC127423829 isoform X1 [K07189]
* ppp1r3ab (127435937): uncharacterized protein LOC127435937 [K07189]
* 127423979: protein phosphatase 1 regulatory subunit 3C-B-like [K07189]
* phkg1a (127422280): phosphorylase kinase, gamma 1a (muscle) [K00871; EC 2.7.11.19]
* 127428847: phosphorylase b kinase gamma catalytic chain, skeletal muscle/heart isoform-like isoform X1 [K00871; EC 2.7.11.19]
* phkg2 (127423393): phosphorylase b kinase gamma catalytic chain, liver/testis isoform [K00871; EC 2.7.11.19]
* phka1a (127449459): phosphorylase b kinase regulatory subunit alpha, skeletal muscle isoform isoform X1 [K07190]
* phka2 (127425896): phosphorylase b kinase regulatory subunit alpha, liver isoform isoform X1 [K07190]
* phkb (127451621): phosphorylase b kinase regulatory subunit beta isoform X1 [K07190]
* 127412183: calmodulin-1 [K02183]
* 127455290: calmodulin-1 [K02183]
* 127430897: calmodulin-1 [K02183]
* 127412904: calmodulin-like protein 4 [K02183]
* 127437620: calmodulin-like protein 4 [K02183]
* calm2a (127413955): calmodulin 2a (phosphorylase kinase, delta) [K02183]
* 127427039: calmodulin-1 [K02183]
* 127421915: calmodulin-1 [K02183]
* calm1b (127410133): calmodulin-1b [K02183]
* 127416117: calmodulin-1 [K02183]
* 127429073: calmodulin-1 [K02183]
* calm2b (127423429): calmodulin 2b, (phosphorylase kinase, delta) [K02183]
* 127411559: calmodulin-1 [K02183]
* calm3a (127430037): calmodulin 3a (phosphorylase kinase, delta) [K02183]
* 127442984: calmodulin-like protein 4 [K02183]
* pygmb (127455149): phosphorylase, glycogen, muscle b [K00688; EC 2.4.1.1]
* 127455565: glycogen phosphorylase, brain form-like [K00688; EC 2.4.1.1]
* 127431256: glycogen phosphorylase, muscle form isoform X1 [K00688; EC 2.4.1.1]
* pygma (127428484): glycogen phosphorylase, muscle form [K00688; EC 2.4.1.1]
* 127411386: glycogen phosphorylase, brain form [K00688; EC 2.4.1.1]
* 127411642: glycogen phosphorylase, liver form-like [K00688; EC 2.4.1.1]
* 127451979: cGMP-inhibited 3',5'-cyclic phosphodiesterase 3B-like isoform X1 [K13296; EC 3.1.4.17]
* 127410746: cGMP-inhibited 3',5'-cyclic phosphodiesterase 3B-like [K13296; EC 3.1.4.17]
* 127450164: cAMP-dependent protein kinase catalytic subunit alpha isoform X1 [K04345; EC 2.7.11.11]
* prkacab (127444718): cAMP-dependent protein kinase catalytic subunit alpha [K04345; EC 2.7.11.11]
* prkacba (127426444): protein kinase, cAMP-dependent, catalytic, beta a [K04345; EC 2.7.11.11]
* 127451641: cAMP-dependent protein kinase catalytic subunit alpha-like isoform X1 [K04345; EC 2.7.11.11]
* 127428000: cAMP-dependent protein kinase catalytic subunit alpha-like [K04345; EC 2.7.11.11]
* 127440915: cAMP-dependent protein kinase catalytic subunit beta [K04345; EC 2.7.11.11]
* 127442986: cAMP-dependent protein kinase catalytic subunit beta-like [K04345; EC 2.7.11.11]
* 127424700: cAMP-dependent protein kinase type II-alpha regulatory subunit-like [K04739]
* 127450256: cAMP-dependent protein kinase type I-beta regulatory subunit-like [K04739]
* 127437652: cAMP-dependent protein kinase type II-beta regulatory subunit [K04739]
* 127450850: cAMP-dependent protein kinase type I-alpha regulatory subunit [K04739]
* 127451756: cAMP-dependent protein kinase type I-alpha regulatory subunit-like [K04739]
* 127451878: cAMP-dependent protein kinase type I-beta regulatory subunit isoform X1 [K04739]
* prkar2ab (127439146): protein kinase, cAMP-dependent, regulatory, type II, alpha, B [K04739]
* prkar2aa (127414834): protein kinase, cAMP-dependent, regulatory, type II, alpha A [K04739]
* 127427399: cAMP-dependent protein kinase type I-alpha regulatory subunit-like [K04739]
* prkar1ab (127422796): protein kinase, cAMP-dependent, regulatory, type I, alpha (tissue specific extinguisher 1) b isoform X1 [K04739]
* 127435290: cAMP-dependent protein kinase type II-alpha regulatory subunit-like [K04739]
* 127435802: cAMP-dependent protein kinase type II-beta regulatory subunit-like [K04739]
* 127425486: hormone-sensitive lipase-like [K07188; EC 3.1.1.79]
* 127421249: hormone-sensitive lipase-like isoform X1 [K07188; EC 3.1.1.79]
* 127452857: hormone-sensitive lipase-like isoform X1 [K07188; EC 3.1.1.79]
* lipeb (127453560): hormone-sensitive lipase isoform X1 [K07188; EC 3.1.1.79]
* 127424282: protein kinase C zeta type-like isoform X1 [K18952; EC 2.7.11.13]
* 127414530: protein kinase C zeta type-like isoform X1 [K18952; EC 2.7.11.13]
* 127441280: protein kinase C iota type [K06069; EC 2.7.11.13]
* 127442457: protein kinase C iota type-like [K06069; EC 2.7.11.13]
* 127412455: solute carrier family 2, facilitated glucose transporter member 4-like [K07191]
* 127446667: solute carrier family 2, facilitated glucose transporter member 4-like [K07191]
* 127436544: flotillin-2a [K07192]
* 127425053: flotillin-1 isoform X1 [K07192]
* 127421096: flotillin-1-like [K07192]
* 127427530: flotillin-2a-like isoform X1 [K07192]
* 127452988: flotillin-1-like [K07192]
* 127422345: flotillin-2 [K07192]
* 127453844: flotillin-1-like isoform X1 [K07192]
* 127429701: flotillin-2-like isoform X1 [K07192]
* 127421939: SH2B adapter protein 2 [K07193]
* 127430091: SH2B adapter protein 2-like isoform X1 [K07193]
* 127414054: sorbin and SH3 domain-containing protein 1-like isoform X1 [K06086]
* 127411800: sorbin and SH3 domain-containing protein 1-like isoform X1 [K06086]
* 127421729: E3 ubiquitin-protein ligase CBL-like isoform X1 [K04707; EC 2.3.2.27]
* 127429782: E3 ubiquitin-protein ligase CBL-like isoform X1 [K04707; EC 2.3.2.27]
* 127432511: E3 ubiquitin-protein ligase CBL-B-like isoform X1 [K22517; EC 2.3.2.27]
* 127433787: E3 ubiquitin-protein ligase CBL-B-like [K22517; EC 2.3.2.27]
* 127430284: C-crk adapter molecule crk [K04438]
* 127430741: C-crk adapter molecule crk [K04438]
* crk (127422331): C-crk adapter molecule crk [K04438]
* 127428888: C-crk adapter molecule crk [K04438]
* 127431146: rap guanine nucleotide exchange factor 1-like [K06277]
* 127415147: rap guanine nucleotide exchange factor 1-like isoform X1 [K06277]
* rapgef1b (127429233): rap guanine nucleotide exchange factor 1b isoform X1 [K06277]
* 127423918: rap guanine nucleotide exchange factor 1-like isoform X1 [K06277]
* 127427278: rho-related GTP-binding protein RhoQ-like [K07194]
* rhoq (127423428): rho-related GTP-binding protein RhoQ [K07194]
* 127426920: exocyst complex component 7 isoform X1 [K07195]
* exoc7 (127422969): exocyst complex component 7 isoform X1 [K07195]
* trip10a (127450624): cdc42-interacting protein 4 homolog isoform X1 [K07196]
* 127452100: cdc42-interacting protein 4 homolog isoform X1 [K07196]
* 127450786: sterol regulatory element-binding protein 1-like isoform X1 [K07197]
* 127451151: sterol regulatory element-binding protein 1-like isoform X1 [K07197]
* 127430727: acetyl-CoA carboxylase isoform X1 [K11262; EC 6.4.1.2, 6.3.4.14, 2.1.3.15]
* 127437002: LOW QUALITY PROTEIN: acetyl-CoA carboxylase 1-like [K11262; EC 6.4.1.2, 6.3.4.14, 2.1.3.15]
* 127418333: acetyl-CoA carboxylase-like isoform X1 [K01946; EC 6.4.1.2, 6.3.4.14, 2.1.3.15]
* 127438260: acetyl-CoA carboxylase-like isoform X1 [K01946; EC 6.4.1.2, 6.3.4.14, 2.1.3.15]
* fasn (127426869): fatty acid synthase [K00665; EC 2.3.1.85]
* 127423087: fatty acid synthase-like [K00665; EC 2.3.1.85]
* 127413868: hexokinase-1-like [K00844; EC 2.7.1.1]
* 127413870: hexokinase HKDC1-like isoform X1 [K00844; EC 2.7.1.1]
* 127427042: hexokinase-2-like [K00844; EC 2.7.1.1]
* 127439674: hexokinase-2-like [K00844; EC 2.7.1.1]
* hkdc1 (127411801): hexokinase HKDC1 isoform X1 [K00844; EC 2.7.1.1]
* hk1 (127411803): hexokinase-1 [K00844; EC 2.7.1.1]
* 127424638: hexokinase-4-like [K12407; EC 2.7.1.2]
* gck (127415142): hexokinase-4 [K12407; EC 2.7.1.2]
* prkaa1 (127425196): 5'-AMP-activated protein kinase catalytic subunit alpha-1 [K07198; EC 2.7.11.31]
* 127432092: 5'-AMP-activated protein kinase catalytic subunit alpha-1 isoform X1 [K07198; EC 2.7.11.31]
* 127410385: 5'-AMP-activated protein kinase catalytic subunit alpha-2 isoform X1 [K07198; EC 2.7.11.31]
* 127432779: 5'-AMP-activated protein kinase, regulatory beta subunit [K07199]
* 127414777: 5'-AMP-activated protein kinase, regulatory beta subunit [K07199]
* 127434020: 5'-AMP-activated protein kinase, regulatory beta subunit [K07199]
* 127441359: 5'-AMP-activated protein kinase, regulatory beta subunit [K07199]
* 127424155: 5'-AMP-activated protein kinase, regulatory beta subunit [K07199]
* 127443049: 5'-AMP-activated protein kinase, regulatory beta subunit [K07199]
* prkag3a (127443512): 5'-AMP-activated protein kinase, regulatory gamma subunit [K07200]
* 127431796: 5'-AMP-activated protein kinase, regulatory gamma subunit [K07200]
* 127445121: 5'-AMP-activated protein kinase, regulatory gamma subunit [K07200]
* 127445912: 5'-AMP-activated protein kinase, regulatory gamma subunit [K07200]
* prkag2a (127434143): 5'-AMP-activated protein kinase, regulatory gamma subunit [K07200]
* prkag3b (127447297): 5'-AMP-activated protein kinase, regulatory gamma subunit [K07200]
* 127441655: 5'-AMP-activated protein kinase, regulatory gamma subunit [K07200]
* 127448685: 5'-AMP-activated protein kinase, regulatory gamma subunit [K07200]
* prkag2b (127442651): 5'-AMP-activated protein kinase, regulatory gamma subunit [K07200]
* foxo1b (127432728): forkhead box protein O1-B [K07201]
* 127421890: forkhead box protein O1-A isoform X1 [K07201]
* 127433996: forkhead box protein O1-B-like [K07201]
* 127430024: forkhead box protein O1-A-like [K07201]
* 127450748: alpha peroxisome proliferator-activated receptor gamma coactivator 1-alpha [K07202]
* 127442676: alpha peroxisome proliferator-activated receptor gamma coactivator 1-alpha [K07202]
* 127450058: glucose-6-phosphatase catalytic subunit 1-like [K01084; EC 3.1.3.9]
* 127451520: glucose-6-phosphatase catalytic subunit 1-like [K01084; EC 3.1.3.9]
* 127426753: glucose-6-phosphatase catalytic subunit 1-like [K01084; EC 3.1.3.9]
* g6pc1a.1 (127426769): glucose-6-phosphatase a, catalytic subunit, tandem duplicate 1 [K01084; EC 3.1.3.9]
* 127422799: glucose-6-phosphatase 3-like [K01084; EC 3.1.3.9]
* 127422887: glucose-6-phosphatase catalytic subunit 1-like [K01084; EC 3.1.3.9]
* 127422888: glucose-6-phosphatase catalytic subunit 1-like [K01084; EC 3.1.3.9]
* 127436627: fructose-1,6-bisphosphatase 1-like [K03841; EC 3.1.3.11]
* 127436636: fructose-1,6-bisphosphatase isozyme 2-like [K03841; EC 3.1.3.11]
* 127424670: fructose-1,6-bisphosphatase isozyme 2-like [K03841; EC 3.1.3.11]
* 127424680: fructose-1,6-bisphosphatase 1-like [K03841; EC 3.1.3.11]
* fbp1b (127419235): fructose-1,6-bisphosphatase 1b [K03841; EC 3.1.3.11]
* 127440188: fructose-1,6-bisphosphatase 1-like isoform X1 [K03841; EC 3.1.3.11]
* 127431425: phosphoenolpyruvate carboxykinase, cytosolic [GTP]-like [K01596; EC 4.1.1.32]
* pck1 (127445774): phosphoenolpyruvate carboxykinase, cytosolic [GTP] [K01596; EC 4.1.1.32]
* 127434301: phosphoenolpyruvate carboxykinase, cytosolic [GTP]-like [K01596; EC 4.1.1.32]
* mtor (127424718): serine/threonine-protein kinase mTOR [K07203; EC 2.7.11.1]
* rptor (127448991): regulatory-associated protein of mTOR isoform X1 [K07204]
* rps6kb1a (127433791): ribosomal protein S6 kinase beta-1 isoform X1 [K04688; EC 2.7.11.1]
* 127422644: ribosomal protein S6 kinase beta-1-like [K04688; EC 2.7.11.1]
* rps6kb1b (127429953): ribosomal protein S6 kinase beta-1 [K04688; EC 2.7.11.1]
* 127444031: 40S ribosomal protein S6 [K02991]
* 127444893: 40S ribosomal protein S6-like [K02991]
* 127431132: eukaryotic translation initiation factor 4E-binding protein 2-like [K07205]
* 127428661: eukaryotic translation initiation factor 4E-binding protein 2-like [K07205]
* eif4eb (127412241): eukaryotic translation initiation factor 4eb [K03259]
* 127412262: eukaryotic translation initiation factor 4E-like isoform X1 [K03259]
* 127412683: eukaryotic translation initiation factor 4E-1A [K03259]
* 127437425: eukaryotic translation initiation factor 4E-1B isoform X1 [K03259]
* 127419561: eukaryotic translation initiation factor 4E type 2-like [K03259]
* 127414189: eukaryotic translation initiation factor 4E-like [K03259]
* 127414275: eukaryotic translation initiation factor 4E-1A-like [K03259]
* eif4e2 (127440274): eukaryotic translation initiation factor 4E type 2 isoform X1 [K03259]
* 127417642: uncharacterized protein LOC127417642 isoform X1 [K03259]
* 127443119: eukaryotic translation initiation factor 4E type 2 isoform X1 [K03259]
* 127431076: hamartin-like isoform X1 [K07206]
* 127426723: hamartin-like isoform X1 [K07206]
* 127439107: hamartin-like isoform X1 [K07206]
* tsc1b (127428936): TSC complex subunit 1b isoform X1 [K07206]
* 127443978: tuberin-like isoform X1 [K07207]
* tsc2 (127445592): tuberin [K07207]
* 127449265: GTP-binding protein Rheb-like [K07208]
* 127431933: GTP-binding protein Rheb isoform X1 [K07208]
* 127446060: GTP-binding protein Rheb-like [K07208]
* 127421845: GTP-binding protein Rheb-like [K07208]
* 127434629: GTP-binding protein Rheb-like [K07208]
* bada (127430503): bcl2-associated agonist of cell death [K02158]
* badb (127445216): BCL2 associated agonist of cell death b isoform X1 [K02158]
* 127452900: SHC-transforming protein 1-like isoform X1 [K06279]
* 127453838: SHC-transforming protein 1-like isoform X1 [K06279]
* 127438117: SHC-transforming protein 2-like isoform X1 [K17447]
* 127439285: SHC-transforming protein 2-like isoform X1 [K17447]
* 127430834: SHC-transforming protein 3-like [K17448]
* 127429246: SHC-transforming protein 3-like [K17448]
* 127450046: growth factor receptor-bound protein 2 [K04364]
* 127452074: growth factor receptor-bound protein 2 [K04364]
* 127446600: growth factor receptor-bound protein 2 [K04364]
* 127449036: growth factor receptor-bound protein 2 [K04364]
* 127413882: son of sevenless [K03099]
* 127426466: son of sevenless [K03099]
* 127428111: son of sevenless [K03099]
* 127411634: son of sevenless [K03099]
* 127443565: GTPase HRas-like [K02833]
* 127437085: GTPase HRas-like [K02833]
* 127452252: GTPase HRas [K02833]
* 127436084: GTPase HRas-like isoform X1 [K02833]
* 127437280: GTPase KRas [K07827]
* 127450507: GTPase KRas [K07827]
* 127451777: GTPase KRas [K07827]
* 127436201: GTPase KRas [K07827]
* 127415059: GTPase NRas [K07828]
* 127423940: GTPase NRas [K07828]
* 127436698: serine/threonine-protein kinase A-Raf-like [K08845; EC 2.7.11.1]
* araf (127428261): serine/threonine-protein kinase A-Raf [K08845; EC 2.7.11.1]
* braf (127434962): serine/threonine-protein kinase B-raf isoform X1 [K04365; EC 2.7.11.1]
* 127436383: serine/threonine-protein kinase B-raf-like isoform X1 [K04365; EC 2.7.11.1]
* 127419567: RAF proto-oncogene serine/threonine-protein kinase-like isoform X1 [K04366; EC 2.7.11.1]
* raf1a (127419674): raf-1 proto-oncogene, serine/threonine kinase a isoform X1 [K04366; EC 2.7.11.1]
* raf1b (127425942): RAF proto-oncogene serine/threonine-protein kinase [K04366; EC 2.7.11.1]
* 127456003: dual specificity mitogen-activated protein kinase kinase 1-like [K04368; EC 2.7.12.2]
* 127417241: dual specificity mitogen-activated protein kinase kinase 1 isoform X1 [K04368; EC 2.7.12.2]
* 127438106: dual specificity mitogen-activated protein kinase kinase 2 [K04369; EC 2.7.12.2]
* 127439045: dual specificity mitogen-activated protein kinase kinase 2-like [K04369; EC 2.7.12.2]
* map2k2b (127441351): dual specificity mitogen-activated protein kinase kinase 2b isoform X1 [K04369; EC 2.7.12.2]
* mapk1 (127430464): mitogen-activated protein kinase 1 [K04371; EC 2.7.11.24]
* 127450482: mitogen-activated protein kinase 1-like [K04371; EC 2.7.11.24]
* 127451450: mitogen-activated protein kinase 1-like [K04371; EC 2.7.11.24]
* 127439682: mitogen-activated protein kinase 1 [K04371; EC 2.7.11.24]
* mknk2b (127424711): MAP kinase-interacting serine/threonine-protein kinase 2b isoform X1 [K04372; EC 2.7.11.1]
* 127426258: MAP kinase-interacting serine/threonine-protein kinase 1-like isoform X1 [K04372; EC 2.7.11.1]
* 127415274: MAP kinase-interacting serine/threonine-protein kinase 2-like [K04372; EC 2.7.11.1]
* 127428146: MAP kinase-interacting serine/threonine-protein kinase 1-like isoform X1 [K04372; EC 2.7.11.1]
* 127441304: MAP kinase-interacting serine/threonine-protein kinase 2-like [K04372; EC 2.7.11.1]
* 127443206: MAP kinase-interacting serine/threonine-protein kinase 2-like [K04372; EC 2.7.11.1]
* 127424615: ETS domain-containing protein Elk-1-like isoform X1 [K04375]
* 127415035: ETS domain-containing protein Elk-1-like isoform X1 [K04375]
* socs1b (127443518): suppressor of cytokine signaling 1b [K04694]
* socs1a (127450115): suppressor of cytokine signaling 1a [K04694]
* 127445437: suppressor of cytokine signaling 1-like [K04694]
* 127452217: suppressor of cytokine signaling 1-like [K04694]
* 127436864: suppressor of cytokine signaling 2-like isoform X1 [K04695]
* socs2 (127435244): suppressor of cytokine signaling 2 isoform X1 [K04695]
* 127450412: suppressor of cytokine signaling 3-like [K04696]
* 127452179: suppressor of cytokine signaling 3-like [K04696]
* 127427452: suppressor of cytokine signaling 3-like [K04696]
* socs3b (127423057): suppressor of cytokine signaling 3b [K04696]
* 127455442: suppressor of cytokine signaling 4-like [K04697]
* 127424255: tyrosine-protein phosphatase non-receptor type 1-like isoform X1 [K05696; EC 3.1.3.48]
* 127414928: tyrosine-protein phosphatase non-receptor type 1-like isoform X1 [K05696; EC 3.1.3.48]
* 127445891: receptor-type tyrosine-protein phosphatase F-like [K05695; EC 3.1.3.48]
* 127441395: receptor-type tyrosine-protein phosphatase F-like isoform X1 [K05695; EC 3.1.3.48]
* ptprfa (127448656): protein tyrosine phosphatase receptor type Fa isoform X1 [K05695; EC 3.1.3.48]
* 127442429: receptor-type tyrosine-protein phosphatase F isoform X1 [K05695; EC 3.1.3.48]
* mapk8a (127412122): mitogen-activated protein kinase 8 isoform X1 [K04440; EC 2.7.11.24]
* 127430781: mitogen-activated protein kinase 10 isoform X1 [K04440; EC 2.7.11.24]
* 127431115: mitogen-activated protein kinase 9-like [K04440; EC 2.7.11.24]
* 127413972: mitogen-activated protein kinase 8B isoform X1 [K04440; EC 2.7.11.24]
* 127426968: mitogen-activated protein kinase 8-like isoform X1 [K04440; EC 2.7.11.24]
* 127428642: mitogen-activated protein kinase 10-like isoform X1 [K04440; EC 2.7.11.24]
* mapk9 (127428709): mitogen-activated protein kinase 9 isoform X1 [K04440; EC 2.7.11.24]
* 127423091: mitogen-activated protein kinase 8 isoform X1 [K04440; EC 2.7.11.24]
* 127424113: inhibitor of nuclear factor kappa-B kinase subunit beta-like isoform X1 [K07209; EC 2.7.11.10]
* 127412866: phosphatidylinositol 3,4,5-trisphosphate 5-phosphatase 2B-like isoform X1 [K15909; EC 3.1.3.86]
* 127421813: phosphatidylinositol 3,4,5-trisphosphate 5-phosphatase 2A-like isoform X1 [K15909; EC 3.1.3.86]
* 127417927: phosphatidylinositol 3,4,5-trisphosphate 5-phosphatase 2B-like isoform X1 [K15909; EC 3.1.3.86]
* 127430054: phosphatidylinositol 3,4,5-trisphosphate 5-phosphatase 2A [K15909; EC 3.1.3.86]
* 127411960: inositol polyphosphate-5-phosphatase A-like [K01106; EC 3.1.3.56]
* 127414381: inositol polyphosphate-5-phosphatase A-like [K01106; EC 3.1.3.56]

[Compounds on the reference map, across all species]
D-Glucose; Starch; 3',5'-Cyclic AMP; Phosphatidylinositol-3,4,5-trisphosphate

The pathway described above: Insulin signaling pathway - Myxocyprinus asiaticus (Chinese sucker)
KEGG pathway masi04910
Class: Organismal Systems > Endocrine system

Insulin binding to its receptor results in the tyrosine phosphorylation of insulin receptor substrates (IRS) by the insulin receptor tyrosine kinase (INSR). This allows association of IRSs with the regulatory subunit of phosphoinositide 3-kinase (PI3K). PI3K activates 3-phosphoinositide-dependent protein kinase 1 (PDK1), which activates Akt, a serine kinase. Akt in turn deactivates glycogen synthase kinase 3 (GSK-3), leading to activation of glycogen synthase (GYS) and thus glycogen synthesis. Activation of Akt also results in the translocation of GLUT4 vesicles from their intracellular pool to the plasma membrane, where they allow uptake of glucose into the cell. Akt also leads to mTOR-mediated activation of protein synthesis by eIF4 and p70S6K. The translocation of GLUT4 protein is also elicited through the CAP/Cbl/TC10 pathway, once Cbl is phosphorylated by INSR. Other signal transduction proteins interact with IRS including GRB2. GRB2 is part of the cascade including SOS, RAS, RAF and MEK that leads to activation of mitogen-activated protein kinase (MAPK) and mitogenic responses in the form of gene transcription. SHC is another substrate of INSR. When tyrosine phosphorylated, SHC associates with GRB2 and can thus activate the RAS/MAPK pathway independently of IRS-1.

[Related pathways]
* Glycolysis / Gluconeogenesis; Fatty acid biosynthesis; Starch and sucrose metabolism; MAPK signaling pathway; Phosphatidylinositol signaling system; Apoptosis
